# Protein translocation > nucleus > nucleocytoplasmic transport > nuclear pore complex (NPC) > inner ring > scaffold nucleoporin (NUP205)

Organism: Lonicera japonica
Source: MapMan bin assignment (PLAZA 5.0)

Genes assigned to this bin (1):
- Lj7C629G11

Identifier: 23.5.1.1.2.1
Parent bin: Protein translocation > nucleus > nucleocytoplasmic transport > nuclear pore complex (NPC) > inner ring
